NAD Metabolism in Cucumibacter marinus DSM 18995
Subsystem of EMBL GEMs Cucumibacter marinus DSM 18995, a genome-scale metabolic model of Cucumibacter marinus DSM 18995. It holds 3 reactions and 4 genes.
The model file names no subsystems; reactions are grouped by the subsystem or pathway that their identifiers have in BiGG, VMH, KEGG or MetaCyc, so a group may be only a fragment of its pathway.

1. Nicotinate-mononucleotide adenylyltransferase, EC 6.3.5.1
   ATP + Deamino-NAD+ + L-Glutamine + H2O => AMP + L-Glutamate + H+ + NAD+ + Diphosphate  (cytosol)
   Genes: WP_029042458.1

2. Nicotinamide ribonucleotide phosphohydrolase, EC 3.1.3.5
   H2O + NMN => Phosphate + N Ribosylnicotinamide C11H15N2O5  (cytosol)
   Genes: WP_029042544.1

3. Purine nucleoside phosphorylase, EC 2.4.2.1
   Phosphate + N Ribosylnicotinamide C11H15N2O5 <=> H+ + Nicotinamide + Alpha-D-Ribose 1-phosphate  (cytosol)
   Genes: WP_029041251.1 or WP_029042042.1

Genes: WP_029042458.1, WP_029042544.1, WP_029041251.1, WP_029042042.1